Aminoacyl-tRNA biosynthesis - Ostreococcus tauri
KEGG pathway ota00970
Organism: Ostreococcus tauri (Eukaryotes > Plants > Green algae > Mamiellophyceae)
Derived from the reference map by orthology, which does not show that the pathway is active here.
Class: Genetic Information Processing > Translation

[Reactions]
- L-Tyrosine => L-Tyrosyl-tRNA(Tyr). ATP + L-Tyrosine + tRNA(Tyr) <=> AMP + Diphosphate + L-Tyrosyl-tRNA(Tyr) (R02918, EC 6.1.1.1). Catalysed by tyrosyl-tRNA synthetase: OT_ostta02g02270, OT_ostta06g02920.
- L-Alanine => L-Alanyl-tRNA. ATP + L-Alanine + tRNA(Ala) <=> AMP + Diphosphate + L-Alanyl-tRNA (R03038, EC 6.1.1.7). Catalysed by alanyl-tRNA synthetase: OT_ostta04g04740, OT_ostta07g01880.
- L-Arginine => L-Arginyl-tRNA(Arg). ATP + L-Arginine + tRNA(Arg) <=> AMP + Diphosphate + L-Arginyl-tRNA(Arg) (R03646, EC 6.1.1.19). Catalysed by arginyl-tRNA synthetase: OT_ostta02g01140.
- L-Asparagine => L-Asparaginyl-tRNA(Asn). ATP + L-Asparagine + tRNA(Asn) <=> AMP + Diphosphate + L-Asparaginyl-tRNA(Asn) (R03648, EC 6.1.1.22). Catalysed by asparaginyl-tRNA synthetase: OT_ostta11g02020, OT_ostta13g01580.
- L-Asparaginyl-tRNA(Asn) => L-Aspartyl-tRNA(Asn). L-Asparaginyl-tRNA(Asn) + L-Glutamate + Orthophosphate + ADP <=> L-Aspartyl-tRNA(Asn) + L-Glutamine + ATP + H2O (R04212, EC 6.3.5.6). Catalysed by aspartyl-tRNA(Asn)/glutamyl-tRNA(Gln) amidotransferase subunit A: OT_ostta02g00900; aspartyl-tRNA(Asn)/glutamyl-tRNA(Gln) amidotransferase subunit B: OT_ostta02g00950, OT_ostta11g01930.
- L-Cysteine => L-Cysteinyl-tRNA(Cys). ATP + L-Cysteine + tRNA(Cys) <=> AMP + Diphosphate + L-Cysteinyl-tRNA(Cys) (R03650, EC 6.1.1.16). Catalysed by cysteinyl-tRNA synthetase: OT_ostta03g05145, OT_ostta10g00100.
- L-Glutamine => Glutaminyl-tRNA. ATP + L-Glutamine + tRNA(Gln) <=> AMP + Diphosphate + Glutaminyl-tRNA (R03652, EC 6.1.1.18). Catalysed by glutaminyl-tRNA synthetase: OT_ostta01g01460.
- Glutaminyl-tRNA => L-Glutamyl-tRNA(Gln). Glutaminyl-tRNA + L-Glutamate + Orthophosphate + ADP <=> L-Glutamyl-tRNA(Gln) + L-Glutamine + ATP + H2O (R03905, EC 6.3.5.7). Catalysed by aspartyl-tRNA(Asn)/glutamyl-tRNA(Gln) amidotransferase subunit A: OT_ostta02g00900; aspartyl-tRNA(Asn)/glutamyl-tRNA(Gln) amidotransferase subunit B: OT_ostta02g00950, OT_ostta11g01930.
- Glycine => Glycyl-tRNA(Gly). ATP + Glycine + tRNA(Gly) <=> AMP + Diphosphate + Glycyl-tRNA(Gly) (R03654, EC 6.1.1.14). Catalysed by glycyl-tRNA synthetase: OT_ostta07g02780; glycyl-tRNA synthetase: OT_ostta02g04600.
- L-Histidine => L-Histidyl-tRNA(His). ATP + L-Histidine + tRNA(His) <=> AMP + Diphosphate + L-Histidyl-tRNA(His) (R03655, EC 6.1.1.21). Catalysed by histidyl-tRNA synthetase: OT_ostta11g03280, OT_ostta14g01080.
- L-Isoleucine => L-Isoleucyl-tRNA(Ile). ATP + L-Isoleucine + tRNA(Ile) <=> AMP + Diphosphate + L-Isoleucyl-tRNA(Ile) (R03656, EC 6.1.1.5). Catalysed by isoleucyl-tRNA synthetase: OT_ostta02g01970, OT_ostta04g00400.
- L-Leucine => L-Leucyl-tRNA. ATP + L-Leucine + tRNA(Leu) <=> AMP + Diphosphate + L-Leucyl-tRNA (R03657, EC 6.1.1.4). Catalysed by leucyl-tRNA synthetase: OT_ostta04g01660, OT_ostta06g00460.
- L-Lysine => L-Lysyl-tRNA. ATP + L-Lysine + tRNA(Lys) <=> AMP + Diphosphate + L-Lysyl-tRNA (R03658, EC 6.1.1.6). Catalysed by lysyl-tRNA synthetase, class II: OT_ostta11g00980, OT_ostta14g01840.
- L-Methionine => L-Methionyl-tRNA. ATP + L-Methionine + tRNA(Met) <=> AMP + Diphosphate + L-Methionyl-tRNA (R03659, EC 6.1.1.10). Catalysed by methionyl-tRNA synthetase: OT_ostta04g02650.
- L-Methionyl-tRNA + 10-Formyltetrahydrofolate <=> Tetrahydrofolate + N-Formylmethionyl-tRNA (R03940, EC 2.1.2.9). Catalysed by methionyl-tRNA formyltransferase: OT_ostta14g01960.
- L-Phenylalanine => L-Phenylalanyl-tRNA(Phe). ATP + L-Phenylalanine + tRNA(Phe) <=> AMP + Diphosphate + L-Phenylalanyl-tRNA(Phe) (R03660, EC 6.1.1.20). Catalysed by phenylalanyl-tRNA synthetase alpha chain: OT_ostta02g01790, OT_ostta09g01860; phenylalanyl-tRNA synthetase beta chain: OT_ostta18g00480.
- L-Proline => L-Prolyl-tRNA(Pro). ATP + L-Proline + tRNA(Pro) <=> AMP + Diphosphate + L-Prolyl-tRNA(Pro) (R03661, EC 6.1.1.15). Catalysed by prolyl-tRNA synthetase: OT_ostta06g02530, OT_ostta15g00620.
- L-Serine => L-Seryl-tRNA(Ser). ATP + L-Serine + tRNA(Ser) <=> AMP + Diphosphate + L-Seryl-tRNA(Ser) (R03662, EC 6.1.1.11). Catalysed by seryl-tRNA synthetase: OT_ostta04g01610, OT_ostta08g02010.
- L-Threonine => L-Threonyl-tRNA(Thr). ATP + L-Threonine + tRNA(Thr) <=> AMP + Diphosphate + L-Threonyl-tRNA(Thr) (R03663, EC 6.1.1.3). Catalysed by threonyl-tRNA synthetase: OT_ostta07g00280, OT_ostta07g01260.
- L-Tryptophan => L-Tryptophanyl-tRNA(Trp). ATP + L-Tryptophan + tRNA(Trp) <=> AMP + Diphosphate + L-Tryptophanyl-tRNA(Trp) (R03664, EC 6.1.1.2). Catalysed by tryptophanyl-tRNA synthetase: OT_ostta06g01790, OT_ostta06g02460.
- L-Valine => L-Valyl-tRNA(Val). ATP + L-Valine + tRNA(Val) <=> AMP + Diphosphate + L-Valyl-tRNA(Val) (R03665, EC 6.1.1.9). Catalysed by valyl-tRNA synthetase: OT_ostta03g02860, OT_ostta08g03770.
- L-Aspartate => L-Aspartyl-tRNA(Asp). tRNA(Asp) + L-Aspartate + ATP <=> L-Aspartyl-tRNA(Asp) + Diphosphate + AMP (R05577, EC 6.1.1.12). Catalysed by aspartyl-tRNA synthetase: OT_ostta08g03610; aspartyl-tRNA synthetase: OT_ostta11g02560.
- L-Glutamate => L-Glutamyl-tRNA(Glu). tRNA(Glu) + L-Glutamate + ATP <=> L-Glutamyl-tRNA(Glu) + Diphosphate + AMP (R05578, EC 6.1.1.17). Catalysed by glutamyl-tRNA synthetase: OT_ostta01g04150, OT_ostta01g04340.
- L-Serine => L-Seryl-tRNA(Sec). ATP + L-Serine + tRNA(Sec) <=> AMP + Diphosphate + L-Seryl-tRNA(Sec) (R08218, EC 6.1.1.11). Catalysed by seryl-tRNA synthetase: OT_ostta04g01610, OT_ostta08g02010.
- L-Seryl-tRNA(Sec) => O-Phosphoseryl-tRNA(Sec). L-Seryl-tRNA(Sec) + ATP <=> O-Phosphoseryl-tRNA(Sec) + ADP (R08223, EC 2.7.1.164). Catalysed by O-phosphoseryl-tRNA(Sec) kinase: OT_ostta09g01900.
- O-Phosphoseryl-tRNA(Sec) => L-Selenocysteinyl-tRNA(Sec). O-Phosphoseryl-tRNA(Sec) + Selenophosphoric acid + H2O <=> L-Selenocysteinyl-tRNA(Sec) + 2 Orthophosphate (R08224, EC 2.9.1.2). Catalysed by O-phospho-L-seryl-tRNASec:L-selenocysteinyl-tRNA synthase: OT_ostta07g04600.

[Other genes on the map]
- trnV (OstapCt01): tRNA-Val [K14237]
- trnH (OstapCt02): tRNA-His [K14226]
- trnG (OstapCt03): tRNA-Gly [K14225]
- trnM (OstapCt04): tRNA-Met [K14230]
- trnK (OstapCt05): tRNA-Lys [K14229]
- trnN (OstapCt06): tRNA-Asn [K14220]
- trnT (OstapCt07): tRNA-Thr [K14234]
- trnR (OstapCt08): tRNA-Arg [K14219]
- trnL (OstapCt09): tRNA-Leu [K14228]
- trnE (OstapCt10): tRNA-Glu [K14224]
- trnC (OstapCt11): tRNA-Cys [K14222]
- trnI (OstapCt12): tRNA-Ile [K14227]
- trnA (OstapCt13): tRNA-Ala [K14218]
- trnM (OstapCt14): tRNA-Met [K14230]
- trnL (OstapCt15): tRNA-Leu [K14228]
- trnY (OstapCt16): tRNA-Tyr [K14236]
- trnL (OstapCt17): tRNA-Leu [K14228]
- trnQ (OstapCt18): tRNA-Gln [K14223]
- trnD (OstapCt19): tRNA-Asp [K14221]
- trnP (OstapCt20): tRNA-Pro [K14232]
- trnW (OstapCt21): tRNA-Trp [K14235]
- trnS (OstapCt22): tRNA-Ser [K14233]
- trnS (OstapCt23): tRNA-Ser [K14233]
- trnF (OstapCt24): tRNA-Phe [K14231]
- trnA (OstapCt25): tRNA-Ala [K14218]
- trnI (OstapCt26): tRNA-Ile [K14227]
- trnR (OstapCt27): tRNA-Arg [K14219]
- trnS (OstapMt01): tRNA-Ser [K14233]
- trnM (OstapMt02): tRNA-Met [K14230]
- trnK (OstapMt03): tRNA-Lys [K14229]
- trnL (OstapMt04): tRNA-Leu [K14228]
- trnL (OstapMt05): tRNA-Leu [K14228]
- trnT (OstapMt06): tRNA-Thr [K14234]
- trnA (OstapMt07): tRNA-Ala [K14218]
- trnS (OstapMt08): tRNA-Ser [K14233]
- trnD (OstapMt09): tRNA-Asp [K14221]
- trnV (OstapMt10): tRNA-Val [K14237]
- trnH (OstapMt11): tRNA-His [K14226]
- trnC (OstapMt12): tRNA-Cys [K14222]
- trnY (OstapMt13): tRNA-Tyr [K14236]
- trnM (OstapMt14): tRNA-Met [K14230]
- trnE (OstapMt15): tRNA-Glu [K14224]
- trnW (OstapMt16): tRNA-Trp [K14235]
- trnR (OstapMt17): tRNA-Arg [K14219]
- trnI (OstapMt18): tRNA-Ile [K14227]
- trnG (OstapMt19): tRNA-Gly [K14225]
- trnN (OstapMt20): tRNA-Asn [K14220]
- trnF (OstapMt21): tRNA-Phe [K14231]
- trnQ (OstapMt22): tRNA-Gln [K14223]
- trnM (OstapMt23): tRNA-Met [K14230]
- trnY (OstapMt24): tRNA-Tyr [K14236]
- trnP (OstapMt25): tRNA-Pro [K14232]
- trnR (OstapMt26): tRNA-Arg [K14219]
- trnG (OstapMt27): tRNA-Gly [K14225]
- trnL (OstapMt28): tRNA-Leu [K14228]

[Compounds on the reference map, across all species]
L-Glutamate; Glycine; L-Alanine; L-Lysine; L-Aspartate; L-Arginine; L-Glutamine; L-Serine; L-Methionine; L-Tryptophan; L-Phenylalanine; L-Tyrosine; L-Cysteine; Tetrahydrofolate; L-Leucine; L-Histidine; L-Proline; L-Asparagine; L-Valine; L-Threonine; 10-Formyltetrahydrofolate; L-Isoleucine; L-Alanyl-tRNA; O-Phospho-L-serine; L-Lysyl-tRNA; L-Leucyl-tRNA; L-Arginyl-tRNA(Arg); Glutaminyl-tRNA; Glycyl-tRNA(Gly); L-Methionyl-tRNA; L-Seryl-tRNA(Ser); L-Valyl-tRNA(Val); L-Prolyl-tRNA(Pro); L-Tyrosyl-tRNA(Tyr); L-Aspartyl-tRNA(Asp); L-Glutamyl-tRNA(Glu); L-Histidyl-tRNA(His); L-Threonyl-tRNA(Thr); L-Cysteinyl-tRNA(Cys); L-Isoleucyl-tRNA(Ile); N-Formylmethionyl-tRNA; L-Asparaginyl-tRNA(Asn); L-Phenylalanyl-tRNA(Phe); L-Tryptophanyl-tRNA(Trp); L-Glutamyl-tRNA(Gln); L-Aspartyl-tRNA(Asn); L-Seryl-tRNA(Sec); L-Selenocysteinyl-tRNA(Sec); L-Pyrrolysine; O-Phosphoseryl-tRNA(Sec); O-Phosphoseryl-tRNA(Cys); L-Pyrrolysyl-tRNA(Pyl)

[Related pathways]
- Alanine, aspartate and glutamate metabolism; Glycine, serine and threonine metabolism; Cysteine and methionine metabolism; Valine, leucine and isoleucine biosynthesis; Lysine biosynthesis; Arginine and proline metabolism; Histidine metabolism; Tryptophan metabolism; Phenylalanine, tyrosine and tryptophan biosynthesis
